A KEGG organism pathway
Organism: Desulfosudis oleivorans (Prokaryotes > Bacteria > Thermodesulfobacteriota > Desulfosudis)
The steps and any description are KEGG's general ones. This genome's genes are matched to them by orthology.

[Genes]
  Dole_0164: AMP-dependent synthetase and ligase [K01897; EC 6.2.1.3]
  Dole_0225: AMP-dependent synthetase and ligase [K01897; EC 6.2.1.3]
  Dole_0314: AMP-dependent synthetase and ligase [K01897; EC 6.2.1.3]
  Dole_0337: AMP-dependent synthetase and ligase [K01897; EC 6.2.1.3]
  Dole_1204: AMP-dependent synthetase and ligase [K01897; EC 6.2.1.3]
  Dole_3006: AMP-dependent synthetase and ligase [K01897; EC 6.2.1.3]
  Dole_2614: FAD linked oxidase domain protein [K00803; EC 2.5.1.26]
  Dole_1908: isocitrate dehydrogenase, NADP-dependent [K00031; EC 1.1.1.42]

The pathway described above: Peroxisome - Desulfosudis oleivorans
KEGG pathway dol04146
Class: Cellular Processes > Transport and catabolism
